L-lysine biosynthesis via DAP pathway in Paraburkholderia graminis C4D1M

Class: Amino-acid biosynthesis. Proteins placed by automatic annotation (unreviewed entries).

Sub-pathway: (S)-tetrahydrodipicolinate from L-aspartate
Step 1 of 4: aspartate kinase (EC 2.7.2.4). Genes: BgramDRAFT_4911 (B1G6I2)
  L-aspartate + ATP = 4-phospho-L-aspartate + ADP [RHEA:23776]
Step 2 of 4: aspartate-semialdehyde dehydrogenase (EC 1.2.1.11). Genes: asd (BgramDRAFT_1038, B1FV16)
  L-aspartate 4-semialdehyde + phosphate + NADP(+) = 4-phospho-L-aspartate + NADPH + H(+) [RHEA:24284]
Step 3 of 4: 4-hydroxy-tetrahydrodipicolinate synthase (EC 4.3.3.7). Genes: dapA (BgramDRAFT_2721, B1G033), dapA (BgramDRAFT_4732, B1G5U5)
  L-aspartate 4-semialdehyde + pyruvate = (2S,4S)-4-hydroxy-2,3,4,5-tetrahydrodipicolinate + H2O + H(+) [RHEA:34171]
Step 4 of 4: 4-hydroxy-tetrahydrodipicolinate reductase (EC 1.17.1.8). Genes: dapB (BgramDRAFT_5330, B1G7K4)
  (S)-2,3,4,5-tetrahydrodipicolinate + NAD(+) + H2O = (2S,4S)-4-hydroxy-2,3,4,5-tetrahydrodipicolinate + NADH + H(+) [RHEA:35323]
  (S)-2,3,4,5-tetrahydrodipicolinate + NADP(+) + H2O = (2S,4S)-4-hydroxy-2,3,4,5-tetrahydrodipicolinate + NADPH + H(+) [RHEA:35331]

Sub-pathway: LL-2,6-diaminopimelate from (S)-tetrahydrodipicolinate (succinylase route)
Step 3 of 3: succinyl-diaminopimelate desuccinylase (EC 3.5.1.18). Genes: dapE (BgramDRAFT_6440, B1GAQ3)
  N-succinyl-(2S,6S)-2,6-diaminopimelate + H2O = (2S,6S)-2,6-diaminopimelate + succinate [RHEA:22608]

Sub-pathway: DL-2,6-diaminopimelate from LL-2,6-diaminopimelate
Step 1 of 1: diaminopimelate epimerase (EC 5.1.1.7). Genes: dapF (BgramDRAFT_3941, B1G3K4)
  (2S,6S)-2,6-diaminopimelate = meso-2,6-diaminopimelate [RHEA:15393]

Sub-pathway: L-lysine from DL-2,6-diaminopimelate
Step 1 of 1: diaminopimelate decarboxylase (EC 4.1.1.20). Genes: lysA (BgramDRAFT_5670, B1G8L2)
  meso-2,6-diaminopimelate + H(+) = L-lysine + CO2 [RHEA:15101]
